Wnt signaling pathway - Battus philenor (pipe-vine swallowtail)
KEGG pathway bphi04310
Organism: Battus philenor (pipe-vine swallowtail) (Eukaryotes > Animals > Insects > Lepidoptera)
The steps and any description are KEGG's general ones. This genome's genes are matched to them by orthology.
Class: Environmental Information Processing > Signal transduction

Wnt proteins are secreted morphogens that are required for basic developmental processes, such as cell-fate specification, progenitor-cell proliferation and the control of asymmetric cell division, in many different species and organs. There are at least three different Wnt pathways: the canonical pathway, the planar cell polarity (PCP) pathway and the Wnt/Ca2+ pathway. In the canonical Wnt pathway, the major effect of Wnt ligand binding to its receptor is the stabilization of cytoplasmic beta-catenin through inhibition of the bea-catenin degradation complex. Beta-catenin is then free to enter the nucleus and activate Wnt-regulated genes through its interaction with TCF (T-cell factor) family transcription factors and concomitant recruitment of coactivators. Planar cell polarity (PCP) signaling leads to the activation of the small GTPases RHOA (RAS homologue gene-family member A) and RAC1, which activate the stress kinase JNK (Jun N-terminal kinase) and ROCK (RHO-associated coiled-coil-containing protein kinase 1) and leads to remodelling of the cytoskeleton and changes in cell adhesion and motility. WNT-Ca2+ signalling is mediated through G proteins and phospholipases and leads to transient increases in cytoplasmic free calcium that subsequently activate the kinase PKC (protein kinase C) and CAMKII (calcium calmodulin mediated kinase II) and the phosphatase calcineurin.

Interactions and regulation (reference wiring, genes placed by orthology)
* Key: -> activation, -| inhibition, => induced expression, =| repressed expression, --- binding, -+- dissociation, ..> indirect effect, -/- lost interaction, ... state change.
* por -> Wnt6 group (Wnt6, Wnt2, Wnt4, Wnt10, wg, 137924720 [WNT4], 137929471 [WNT11])
* Wnt6 group -> fz4/fz2/fz; arr
* arr --- fz4/fz2/fz
* fz4/fz2/fz ..> dsh
* dsh -| sgg
* dsh --- CkIIalpha/CkIIbeta
* sgg -| arm (phosphorylation)
* arm -> pan
* pan => Myc; Jra; cycD/CycD
* Notum -| Wnt6 group
* Pka-C1/137928906 [PKA] --- Psn
* Pka-C1/137928906 [PKA] -| sgg
* Pka-C1/137928906 [PKA] phosphorylates arm
* Psn -> arm
* CKIalpha --- Axn; arm
* Axn --- dco; dsh; sgg; 137925230 [APC]; arm
* 137925230 [APC] --- arm; dsh
* 137918431 [LZTS2] -| arm
* Tak1 phosphorylates nmo
* nmo -| pan (phosphorylation)
* pont --- pan; arm
* Med -> pan
* nej --- pan
* 137927127 [WIF1] -| Wnt6 group
* 137933194 [BAMBI] -> arr; fz4/fz2/fz (binding/association)
* 137933194 [BAMBI] -> dsh
* nkd -> dsh
* nkd -| dsh
* dsh ..> Mtl/RhoL/137932515 [RAC1]
* dsh --- Vang; esn
* esn --- Vang
* Mtl/RhoL/137932515 [RAC1] -> bsk
* p53 ..> 137919374 [SIAH1]/137930303 [SIAH1]
* 137919374 [SIAH1]/137930303 [SIAH1] --- 137918804 [CACYBP]; arm
* 137918804 [CACYBP] --- SkpA
* SkpA --- ebi
* ebi --- 137925230 [APC]
* ebi ubiquitinates arm
* 137925230 [APC] --- SkpA
* slmb ubiquitinates arm
* slmb --- SkpA
* SkpA --- Cul1
* Cul1 --- Roc1a
* CtBP -| pan
* Gro/137923313 [GRO] -| pan
* p120ctn -| pan
* Rho1 ..> bsk
* Rho1 -+- DAAM
* DAAM --- dsh
* 137929471 [WNT11] -> fz4/fz2/fz
* fz4/fz2/fz --- dlp; Ror/137922053 [ROR1]; dnt/Drl-2
* fz4/fz2/fz ..> norpA/Plc21C
* norpA/Plc21C is linked to CaMKII, Cna/CanB and Pkc53E via Calcium cation

Genes
* por (137929403): (RefSeq) protein-serine O-palmitoleoyltransferase porcupine [K00181; EC 2.3.1.250]
* wg (137922445): (RefSeq) protein Wnt-1 [K03209]
* 137924720: protein Wnt-4-like isoform X1 [K00408]
* Wnt6 (137921989): (RefSeq) protein Wnt-6 [K00445]
* Wnt2 (137924658): protein Wnt-7b-like [K00572]
* Wnt4 (137922453): (RefSeq) protein Wnt-4 [K01064]
* Wnt10 (137922396): (RefSeq) protein Wnt-10a [K01357]
* 137929471: protein Wnt-11b-2-like [K01384]
* Notum (137933822): (RefSeq) palmitoleoyl-protein carboxylesterase NOTUM [K19882; EC 3.1.1.98]
* 137927127: protein shifted-like isoform X1 [K01691]
* dally (137929362): (RefSeq) division abnormally delayed protein [K02306]
* rk (137923621): (RefSeq) lutropin-choriogonadotropic hormone receptor [K08399]
* fz (137921950): (RefSeq) frizzled-7-B [K02432]
* fz4 (137918690): (RefSeq) frizzled-4 [K02354]
* fz2 (137919342): (RefSeq) frizzled-2 [K02375]
* arr (137928998): (RefSeq) low-density lipoprotein receptor-related protein 6 [K03068]
* 137933194: BMP and activin membrane-bound inhibitor homolog [K10162]
* dco (137932362): (RefSeq) casein kinase I isoform X1 [K08960; EC 2.7.11.1]
* dsh (137926216): (RefSeq) segment polarity protein dishevelled homolog DVL-3 [K02353]
* CkIIalpha (137926999): (RefSeq) casein kinase II subunit alpha isoform X1 [K03097; EC 2.7.11.1]
* CkIIbeta (137929380): (RefSeq) casein kinase II subunit beta [K03115]
* nkd (137926847): (RefSeq) protein naked cuticle homolog [K03213]
* sgg (137928467): glycogen synthase kinase-3 beta-like isoform X1 [K03083; EC 2.7.11.26]
* arm (137930690): (RefSeq) armadillo segment polarity protein isoform X1 [K02105]
* Axn (137932145): (RefSeq) axin [K02157]
* 137925230: uncharacterized protein [K02085]
* CKIalpha (137926007): (RefSeq) casein kinase I isoform X1 [K08957; EC 2.7.11.1]
* pan (137925294): (RefSeq) protein pangolin, isoforms A/H/I/S isoform X1 [K04491]
* 137918431: leucine zipper putative tumor suppressor 2 homolog isoform X1 [K26471]
* Cby (137931998): (RefSeq) protein chibby homolog 1 [K23402]
* CtBP (137925870): (RefSeq) C-terminal-binding protein [K04496; EC 1.1.1.428]
* Gro (137923215): (RefSeq) protein groucho [K04497]
* 137923313: protein groucho-like isoform X1 [K04497]
* p120ctn (137925199): (RefSeq) catenin delta-2 [K23491]
* nej (137928863): (RefSeq) CREB-binding protein isoform X1 [K04498; EC 2.3.1.48]
* pont (137930958): (RefSeq) ruvB-like helicase 1 [K04499; EC 5.6.2.4]
* Med (137920158): (RefSeq) mothers against decapentaplegic homolog 4 isoform X1 [K04501]
* Smox (137923116): (RefSeq) mothers against decapentaplegic homolog 3 [K23605]
* Tak1 (137918615): mitogen-activated protein kinase kinase kinase 7-like isoform X1 [K04427; EC 2.7.11.25]
* nmo (137930162): (RefSeq) LOW QUALITY PROTEIN: serine/threonine-protein kinase NLK [K04468; EC 2.7.11.24]
* Myc (137919197): myc proto-oncogene protein-like [K04377]
* Jra (137921290): (RefSeq) transcription factor JunD [K04448]
* cycD (137928825): G1/S-specific cyclin-D2-like [K10151]
* CycD (137928781): (RefSeq) G1/S-specific cyclin-D3 [K10152]
* Psn (137919632): (RefSeq) presenilin-1 isoform X1 [K04505; EC 3.4.23.-]
* Pka-C1 (137918432): (RefSeq) cAMP-dependent protein kinase catalytic subunit 1 [K04345; EC 2.7.11.11]
* 137928906: cAMP-dependent protein kinase catalytic subunit alpha-like [K04345; EC 2.7.11.11]
* p53 (137923949): (RefSeq) cellular tumor antigen p53 [K04451]
* 137919374: uncharacterized protein isoform X1 [K04506; EC 2.3.2.27]
* 137930303: E3 ubiquitin-protein ligase SIAH1A-like [K04506; EC 2.3.2.27]
* 137918804: calcyclin-binding protein [K04507]
* SkpA (137928658): (RefSeq) S-phase kinase-associated protein 1 [K03094]
* ebi (137929349): (RefSeq) F-box-like/WD repeat-containing protein TBL1XR1 [K04508]
* slmb (137926143): (RefSeq) beta-TrCP isoform X1 [K03362]
* Cul1 (137923082): (RefSeq) cullin-1 isoform X1 [K03347]
* Roc1a (137928787): (RefSeq) RING-box protein 1A [K03868; EC 2.3.2.32]
* dlp (137929486): (RefSeq) glypican-4 [K08110]
* 137922053: muscle, skeletal receptor tyrosine-protein kinase-like isoform X1 [K05122; EC 2.7.10.1]
* Ror (137932691): (RefSeq) tyrosine-protein kinase transmembrane receptor Ror [K05122; EC 2.7.10.1]
* dnt (137926487): (RefSeq) tyrosine-protein kinase Dnt [K05128; EC 2.7.10.1]
* Drl-2 (137926651): (RefSeq) tyrosine-protein kinase Dnt [K05128; EC 2.7.10.1]
* Vang (137918564): (RefSeq) vang-like protein 1 [K04510]
* esn (137921482): prickle planar cell polarity protein 3-like [K04511]
* DAAM (137928722): (RefSeq) disheveled-associated activator of morphogenesis 1 [K04512]
* Rho1 (137921812): (RefSeq) ras-like GTP-binding protein Rho1 isoform X1 [K04513]
* Mtl (137927446): (RefSeq) ras-related C3 botulinum toxin substrate 1 [K04392]
* RhoL (137929300): (RefSeq) ras-like GTP-binding protein RhoL [K04392]
* 137932515: ras-related C3 botulinum toxin substrate 2 [K04392]
* bsk (137919069): (RefSeq) stress-activated protein kinase JNK isoform X1 [K04440; EC 2.7.11.24]
* norpA (137928912): (RefSeq) 1-phosphatidylinositol 4,5-bisphosphate phosphodiesterase [K05858; EC 3.1.4.11]
* Plc21C (137933057): (RefSeq) 1-phosphatidylinositol 4,5-bisphosphate phosphodiesterase classes I and II [K05858; EC 3.1.4.11]
* CaMKII (137930807): (RefSeq) calcium/calmodulin-dependent protein kinase type II alpha chain [K04515; EC 2.7.11.17]
* Cna (137930155): serine/threonine-protein phosphatase 2B catalytic subunit 3-like [K04348; EC 3.1.3.16]
* CanB (137928893): calcineurin subunit [K06268]
* Pkc53E (137933123): (RefSeq) protein kinase C, brain isozyme [K02677; EC 2.7.11.13]
